Glycerophospholipid metabolism in Actinobacillus succinogenes 130Z

Class: Membrane lipid metabolism. Proteins placed by automatic annotation (unreviewed entries).

Member: glycerol-3-phosphate dehydrogenase [NAD(P)(+)] (EC 1.1.1.94); glycerol-3-phosphate dehydrogenase (NAD(+)) (EC 1.1.1.8). Genes: gpsA (Asuc_0385, A6VLB6)
  sn-glycerol 3-phosphate + NAD(+) = dihydroxyacetone phosphate + NADH + H(+) [RHEA:11092]
  sn-glycerol 3-phosphate + NADP(+) = dihydroxyacetone phosphate + NADPH + H(+) [RHEA:11096]
